One subsystem of Gut microbiome atlas model msp_1501, a genome-scale metabolic model of unclassified Lachnospiraceae (metagenomic species pangenome msp_1501): 7 reactions.
The model file names no subsystems; reactions are grouped by the subsystem or pathway that their identifiers have in BiGG, VMH, KEGG or MetaCyc, so a group may be only a fragment of its pathway.

reaction | equation | compartment | EC | gene rule | PMID
ATP:D-glucose 6-phosphotransferase | ATP + D-Glucose -> ADP + D-glucose-6-phosphate | cytosol | 2.7.1.1, 2.7.1.2 | - | -
myo-Inositol:NAD+ 2-oxidoreductase | NADH + H+ + 2-Inosose -> NAD + L-Inositol | cytosol | 1.1.1.18 | - | -
1D-myo-Inositol 3-phosphate phosphahydrolase | H2O + Inositol 3-phosphate -> Phosphate + H+ + L-Inositol | cytosol | 3.1.3.25 | - | -
dTTP:alpha-D-glucose-1-phosphate thymidylyltransferase | Glucose-1-phosphate + TTP <-> PPi + dTDPglucose | cytosol | 2.7.7.24, 2.7.7.33 | - | -
dTDPglucose 4,6-hydro-lyase | dTDPglucose -> H2O + dTDP-4-oxo-6-deoxy-D-glucose | cytosol | 4.2.1.46 | - | -
dTDP-4-dehydro-6-deoxy-D-glucose 3,5-epimerase | dTDP-4-oxo-6-deoxy-D-glucose <-> dTDP-4-oxo-L-rhamnose | cytosol | 5.1.3.13 | - | -
dTDP-6-deoxy-L-mannose:NADP+ 4-oxidoreductase | NADPH + H+ + dTDP-4-oxo-L-rhamnose -> NADP + dTDP-rhamnose | cytosol | 1.1.1.133 | - | -

Subsystem: Streptomycin biosynthesis